Inorganic Ion Transport and Metabolism in Lactobacillus collinoides DSM 20515 JCM 1123
Subsystem of EMBL GEMs Lactobacillus collinoides DSM 20515 JCM 1123, a genome-scale metabolic model of Lactobacillus collinoides DSM 20515 JCM 1123. It holds 21 reactions and 11 genes.
The model file names no subsystems; reactions are grouped by the subsystem or pathway that their identifiers have in BiGG, VMH, KEGG or MetaCyc, so a group may be only a fragment of its pathway.

reaction | equation | compartment | EC | gene rule | PMID
CLt3_2pp: Chloride transport out via proton antiport (2:1) (periplasm) | H+ [cytosol] + 2 Chloride [periplasm] => 2 Chloride [cytosol] + H+ [periplasm] | several | - | WP_056996798.1 or WP_056996984.1 | -
CU1Opp: Cuprous Oxidase (Cu+1) | 4 Cu+ + 4 H+ + O2 => 4 Cu2+ + 2 H2O | periplasm | 1.16.3 | WP_054762095.1 | -
CU2tpp: Copper transport in via permease (no H+) | Cu2+ [periplasm] => Cu2+ [cytosol] | several | - | - | -
CU2abcpp: Copper (Cu+2) ABC transporter (periplasm) | ATP [cytosol] + Cu2+ [cytosol] + H2O [cytosol] => ADP [cytosol] + H+ [cytosol] + Phosphate [cytosol] + Cu2+ [periplasm] | several | 3.6.3.4 | WP_056997027.1 | -
Kt3pp: Potassium transport out via proton antiport (periplasm) | Potassium [cytosol] + H+ [periplasm] => H+ [cytosol] + Potassium [periplasm] | several | - | WP_056996665.1 | -
MG2uabcpp: Magnesium (Mg+2) ABC transporter (ubtake, periplasm) | ATP [cytosol] + H2O [cytosol] + Magnesium [periplasm] => ADP [cytosol] + H+ [cytosol] + Magnesium [cytosol] + Phosphate [cytosol] | several | 3.6.3.2 | WP_054760038.1 | -
MN2t3pp: Manganese (Mn+2) transport out via proton antiport (periplasm) | Mn2+ [cytosol] + H+ [periplasm] => H+ [cytosol] + Mn2+ [periplasm] | several | - | WP_054760349.1 | -
NAt3pp: Sodium transport out via proton antiport (cytoplasm to periplasm) | Sodium [cytosol] + H+ [periplasm] => H+ [cytosol] + Sodium [periplasm] | several | - | WP_056996665.1 | -
NH4tpp: Ammonia reversible transport (periplasm) | Ammonium [periplasm] <=> Ammonium [cytosol] | several | - | WP_054758498.1 (can also be spontaneous) | -
NI2t3pp: Nickle (Ni+2) transport out via proton antiport (periplasm) | Nickel [cytosol] + H+ [periplasm] => H+ [cytosol] + Nickel [periplasm] | several | - | WP_054760349.1 | -
O2tpp: O2 transport via diffusion (periplasm) | O2 [periplasm] <=> O2 [cytosol] | several | - | none (spontaneous) | -
ZN2abcpp: Zinc (Zn+2) ABC transporter, efflux (periplasm) | ATP [cytosol] + H2O [cytosol] + Zinc [cytosol] => ADP [cytosol] + H+ [cytosol] + Phosphate [cytosol] + Zinc [periplasm] | several | 3.6.3.5 | WP_056997226.1 | -
ZN2t3pp: Zinc (Zn+2) transport out via proton antiport (periplasm) | Zinc [cytosol] + H+ [periplasm] => H+ [cytosol] + Zinc [periplasm] | several | - | WP_054760349.1 | -
CD2t3pp: Cadmium (Cd+2) transport out via proton antiport (periplasm) | Cadmium [cytosol] + H+ [periplasm] => H+ [cytosol] + Cadmium [periplasm] | several | - | WP_054760349.1 | -
CD2tpp: Cadmium (+2) transport in via permease (no H+) | Cadmium [periplasm] => Cadmium [cytosol] | several | - | - | -
Cobalt2abcppI: Cobalt II transport via ABC system periplasm I | ATP [cytosol] + H2O [cytosol] + Co2+ [periplasm] => ADP [cytosol] + Co2+ [cytosol] + H+ [cytosol] + Phosphate [cytosol] | several | - | - | -
COBALT2t3pp: Cobalt (Co+2) transport out via proton antiport (periplasm) | Co2+ [cytosol] + H+ [periplasm] => H+ [cytosol] + Co2+ [periplasm] | several | - | WP_054760349.1 | -
FE2abcpp: Iron (II) transport via ABC system (periplasm) | ATP [cytosol] + H2O [cytosol] + Fe2+ [periplasm] => ADP [cytosol] + Fe2+ [cytosol] + H+ [cytosol] + Phosphate [cytosol] | several | - | WP_056997323.1 or WP_056997442.1 | -
FE2t3pp: Iron (Fe+2) transport out via proton antiport (periplasm) | Fe2+ [cytosol] + H+ [periplasm] => H+ [cytosol] + Fe2+ [periplasm] | several | - | - | -
FEROpp: Ferroxidase | 4 Fe2+ + 4 H+ + O2 => 4 Fe3+ + 2 H2O | periplasm | 1.16.3.1 | WP_054762095.1 | -
FE3abcpp: Iron (III) transport via ABC system (periplasm to cytoplasm) | ATP [cytosol] + H2O [cytosol] + Fe3+ [periplasm] => ADP [cytosol] + Fe3+ [cytosol] + H+ [cytosol] + Phosphate [cytosol] | several | 3.6.3.30 | - | -

Genes: WP_054760349.1, WP_056996798.1, WP_056996984.1, WP_054762095.1, WP_056997027.1, WP_056997323.1, WP_056997442.1, WP_056996665.1, WP_054760038.1, WP_054758498.1, WP_056997226.1